A KEGG organism pathway
Organism: Candidatus Brocadia sp. Ega_18-Q3-R5-49_MAXAC.112v2 (Prokaryotes > Bacteria > Planctomycetota > Brocadia)
Derived from the reference map by orthology, which does not show that the pathway is active here.

[Reaction sequence 1]
1. D-Fructose 6-phosphate <=> D-Mannose 6-phosphate. D-Mannose 6-phosphate <=> D-Fructose 6-phosphate (R00772, EC 5.3.1.8). Catalysed by mannose-1-phosphate guanylyltransferase / mannose-6-phosphate isomerase: IPI25_07815.
2. D-Mannose 6-phosphate <=> D-Mannose 1-phosphate (R01818, EC 5.4.2.8). Catalysed by phosphomannomutase: IPI25_11255.
3. D-Mannose 1-phosphate => GDP-mannose. GTP + D-Mannose 1-phosphate <=> Diphosphate + GDP-mannose (R00885, EC 2.7.7.13). Catalysed by mannose-1-phosphate guanylyltransferase / mannose-6-phosphate isomerase: IPI25_07815.

[Further reactions]
* GDP-4-dehydro-6-deoxy-D-mannose => GDP-L-fucose. GDP-L-fucose + NADP+ <=> GDP-4-dehydro-6-deoxy-D-mannose + NADPH + H+ (R05692, EC 1.1.1.271). Catalysed by GDP-L-fucose synthase: IPI25_06070.
* D-Fructose 6-phosphate => D-Fructose 1,6-bisphosphate. ATP + D-Fructose 6-phosphate <=> ADP + D-Fructose 1,6-bisphosphate (R00756, EC 2.7.1.11). Catalysed by ATP-dependent phosphofructokinase / diphosphate-dependent phosphofructokinase: IPI25_14035.
* D-Fructose 1,6-bisphosphate => D-Fructose 6-phosphate. D-Fructose 1,6-bisphosphate + H2O <=> D-Fructose 6-phosphate + Orthophosphate (R00762, EC 3.1.3.11). Catalysed by fructose-1,6-bisphosphatase I: fbp (IPI25_09290).
* D-Fructose 6-phosphate <=> D-Fructose 1,6-bisphosphate. Diphosphate + D-Fructose 6-phosphate <=> Orthophosphate + D-Fructose 1,6-bisphosphate (R00764, EC 2.7.1.90). Catalysed by ATP-dependent phosphofructokinase / diphosphate-dependent phosphofructokinase: IPI25_14035.
* D-Fructose 1,6-bisphosphate <=> D-Glyceraldehyde 3-phosphate. D-Fructose 1,6-bisphosphate <=> Glycerone phosphate + D-Glyceraldehyde 3-phosphate (R01068, EC 4.1.2.13). Catalysed by fructose-bisphosphate aldolase, class II: fba (IPI25_11960).
* D-Fructose 1-phosphate <=> Glycerone phosphate + D-Glyceraldehyde (R02568, EC 4.1.2.13). Catalysed by fructose-bisphosphate aldolase, class II: fba.
* D-Sorbitol <=> D-Fructose. D-Sorbitol + NAD+ <=> D-Fructose + NADH + H+ (R00875, EC 1.1.1.14). Catalysed by L-iditol 2-dehydrogenase: IPI25_14145.
* D-Allose 6-phosphate <=> D-Allulose 6-phosphate (R09030, EC 5.3.1.6). Catalysed by ribose 5-phosphate isomerase B: rpiB (IPI25_08750).

This pathway is Fructose and mannose metabolism - Candidatus Brocadia sp. Ega_18-Q3-R5-49_MAXAC.112v2.
KEGG pathway broc00051
Class: Metabolism > Carbohydrate metabolism

[Modules complete in this genome]
* GDP-Man biosynthesis, Fru-6P => GDP-Man (M01000)
